phosphatidylcholine biosynthesis I

Organism: Manihot esculenta
Source: CassavaCyc enzyme list, placed on PMN pathways by enzyme name (computationally predicted pathway/genome database)

Identifier: PWY3O-450
Synonyms: CDP-choline pathway; Kennedy pathway
Pathway class: Phosphatidylcholine Biosynthesis
Evidence in the reference record: author statement, computational
References: PMID 16807089

Summary (from the reference record of this pathway):
General Background Phosphatidylcholine is one of the major constituents of membrane phospholipids in eukaryotes (see superpathway of phospholipid biosynthesis II (plants)). It is also present in the membranes of some bacteria. The phosphatidylcholine biosynthetic pathways vary among different organisms. At least four alternative routes have been reported in plants (see 1-4 below, [PMID 16666397, 16666464, 11115895, 7998981, 15147879]). Additional routes were reported in animals and yeast (see 1 and 5 below, [PMID 438165, 16246068] and reviewed in [PMID 18204095, 17010666]) and bacteria (see 1, 5 and 6 below, [PMID 10858449, 14756787] and reviewed in [PMID 14663079, 20656373]). 1) The first pathway (depicted here) is a branch of the Kennedy pathway for the de novo biosynthesis of phosphatidylethanolamine (a phosphatidylethanolamine) and phosphatidylcholine (a phosphatidylcholine) in eukaryotes (reviewed in [PMID 20503434]) (see also phosphatidylethanolamine biosynthesis II). 2) The second pathway (phosphatidylcholine biosynthesis II) depends on three consecutive N-methylation steps that are carried out on phospho-bases, phosphoethanolamine, phospho-N-methylethanolamine, and phospho-N-dimethylethanolamine. 3) The third pathway (phosphatidylcholine biosynthesis III) depends on an initial N-methylation with phospho-base phosphoethanolamine, and followed by two downstream N-methylations on phosphatidyl-bases, phosphatidyl-N-methylethanolamine and phosphatidyl-N-dimethylethanolamine. In plants, phosphatidyl-N-methylethanolamine is believed to be derived from CDP-methylethanolamine, whereas in animals, it is a direct methylation product from phosphatidylethanolamine [PMID 438165]. 4) The fourth pathway (phosphatidylcholine biosynthesis IV) depends on two N-methylations with phospho-base phosphoethanolamine and phospho-N-methylethanolamine, followed by a downstream N-methylation on phosphatidyl-base phosphatidyl-N-dimethylethanolamine. 5) The fifth pathway (phosphatidylcholine biosynthesis V) depends on the direct conversion of the phosphatidyl-base phosphatidylethanolamine to phosphatidylcholine by successive methylations. 6) The sixth pathway (phosphatidylcholine biosynthesis VI) involves a one-step direct condensation of choline with CDP-diacylglycerol to form phosphatidylcholine by the bacterial enzyme phosphatidylcholine synthase (EC 2.7.8.24). About This Pathway This pathway depends on choline kinase and on the availability of choline. Animals obtain choline, an essential nutrient, primarily from the diet. They can also produce choline by conversion of phosphatidylethanolamine to phosphatidylcholine (see 5 above) followed by catabolism of phosphatidylcholine to choline (see pathway phospholipases) (reviewed in [PMID 18204095]). The yeast Saccharomyces cerevisiae also utilizes the pathway shown here, although the methylation pathway shown in phosphatidylcholine biosynthesis V is its primary pathway. In the pathway shown here, either exogenous choline is taken up by active transport, or endogenous choline can be obtained from phosphatidylcholine turnover (reviewed in [PMID 17010666, 16246068]). It is generally accepted that plants produce phosphatidylcholine via a mixed CDP-choline and methylation pathway (in [PMID 15147879]) (see pathway superpathway of phosphatidylcholine biosynthesis). Choline kinase activity has been reported from a number of plants such as Arabidopsis [PMID 15147879], soybean [PMID 8934624] and castor bean [PMID 2925673]. In Arabidopsis, this pathway is significant when the plants are under salt stress [PMID 2925673]. In addition, this pathway has been identified in the bacterium Treponema denticola [PMID 14756787].

Steps:
1. choline + ATP => H+ + phosphocholine + ADP (EC 2.7.1.32; CHOLINE-KINASE-RXN)
   enzyme: choline kinase, encoded by Manes.02G183800
2. H+ + phosphocholine + CTP => CDP-choline + diphosphate (EC 2.7.7.15; 2.7.7.15-RXN)
   enzyme: CTP:phosphocholine cytidylyltransferase, encoded by Manes.03G074300
3. a 1,2-diacyl-sn-glycerol + CDP-choline => a phosphatidylcholine + CMP + H+ (EC 2.7.8.2; RXN-5781)
   enzyme: diacylglycerol cholinephosphotransferase, encoded by Manes.11G056900, Manes.06G076700, Manes.14G094200, Manes.04G112600

Genes (6): Manes.02G183800, Manes.03G074300, Manes.11G056900, Manes.06G076700, Manes.14G094200, Manes.04G112600
